Phosphatidylglycerol biosynthesis in Kuraishia capsulata CBS 1993

Class: Phospholipid metabolism. Proteins placed by automatic annotation (unreviewed entries).

Sub-pathway: phosphatidylglycerol from CDP-diacylglycerol
Step 1 of 2: CDP-diacylglycerol--glycerol-3-phosphate 1-phosphatidyltransferase (EC 2.7.8.5). Genes: KUCA_T00003926001 (W6MMX8)
  a CDP-1,2-diacyl-sn-glycerol + sn-glycerol 3-phosphate = a 1,2-diacyl-sn-glycero-3-phospho-(1'-sn-glycero-3'-phosphate) + CMP + H(+) [RHEA:12593]
